Glutathione metabolism in Chitinophaga niastensis

Class: Sulfur metabolism. Proteins placed by automatic annotation (unreviewed entries).

Member: glutathione gamma-glutamate hydrolase (EC 3.4.19.13); gamma-glutamyltransferase (EC 2.3.2.2). Genes: CLV51_103435 (A0A2P8HJQ8)
  an S-substituted glutathione + H2O = an S-substituted L-cysteinylglycine + L-glutamate [RHEA:59468]
  an N-terminal (5-L-glutamyl)-[peptide] + an alpha-amino acid = 5-L-glutamyl amino acid + an N-terminal L-alpha-aminoacyl-[peptide] [RHEA:23904]
  glutathione + H2O = L-cysteinylglycine + L-glutamate [RHEA:28807]
